Protein biosynthesis > ribosome biogenesis > small ribosomal subunit (SSU) > SSU processome > pre-40S ribosomal subunit nuclear assembly > assembly factor (Rrp9/YAO1)
Oryza sativa Kitaake, MapMan bin assignment (PLAZA 5.0)

Identifier: 17.1.3.2.1.8
Parent bin: Protein biosynthesis > ribosome biogenesis > small ribosomal subunit (SSU) > SSU processome > pre-40S ribosomal subunit nuclear assembly

Genes assigned to this bin (1):
- OsKitaake03g262100
